Guanine degradation in Romboutsia lituseburensis DSM 797

Class: Purine metabolism. Proteins placed by automatic annotation (unreviewed entries).

Sub-pathway: xanthine from guanine
Step 1 of 1: guanine deaminase (EC 3.5.4.3). Genes: SAMN04515677_103100 (A0A1G9M6Q8)
  guanine + H2O + H(+) = xanthine + NH4(+) [RHEA:14665]
